Glycolysis / Gluconeogenesis in unclassified Lachnospiraceae (metagenomic species pangenome msp_1010)
Subsystem of Gut microbiome atlas model msp_1010, a genome-scale metabolic model of unclassified Lachnospiraceae (metagenomic species pangenome msp_1010). It holds 17 reactions.
The model file names no subsystems; reactions are grouped by the subsystem or pathway that their identifiers have in BiGG, VMH, KEGG or MetaCyc, so a group may be only a fragment of its pathway.

1. 2-Phospho-D-glycerate hydro-lyase, EC 4.2.1.11
   2-Phospho-D-glycerate ⇌ H2O + Phosphoenolpyruvate  (cytosol)

2. ATP:pyruvate O2-phosphotransferase, EC 2.7.1.40
   ADP + Phosphoenolpyruvate → ATP + Pyruvate  (cytosol)

3. pyruvate:thiamin diphosphate acetaldehydetransferase, EC 1.2.4.1, 2.2.1.6, 4.1.1.1
   Pyruvate + TPP + H+ → CO2 + 2-Hydroxyethyl-ThPP  (cytosol)

4. 2-(alpha-Hydroxyethyl)thiamine diphosphate:lipoamide, EC 1.2.4.1
   Lipoamide + 2-Hydroxyethyl-ThPP → TPP + S-Acetyldihydrolipoamide  (cytosol)

5. (S)-Lactate:NAD+ oxidoreductase, EC 1.1.1.27
   NADH + Pyruvate + H+ → NAD + L-Lactate  (cytosol)

6. pyruvate:ferredoxin 2-oxidoreductase (CoA-acetylating), EC 1.2.7.1
   CoA + Pyruvate + 2 Oxidizedferredoxin → CO2 + Acetyl-CoA + 2 H+ + 2 Reducedferredoxin  (cytosol)

7. Ethanol:NAD+ oxidoreductase, EC 1.1.1.1, 1.1.1.71
   NAD + Ethanol ⇌ NADH + H+ + Acetaldehyde  (cytosol)

8. Acetaldehyde:NAD+ oxidoreductase, EC 1.2.1.3, 1.2.1.5
   H2O + NAD + Acetaldehyde → NADH + Acetate + 2 H+  (cytosol)

9. alpha-D-Glucose 1-phosphate 1,6-phosphomutase, EC 5.4.2.2, 5.4.2.5
   Glucose-1-phosphate ⇌ D-glucose-6-phosphate  (cytosol)

10. alpha-D-Glucose 6-phosphate ketol-isomerase, EC 5.1.3.15, 5.3.1.9
   D-glucose-6-phosphate ⇌ beta-D-Glucose 6-phosphate  (cytosol)

11. beta-D-Glucose 6-phosphate ketol-isomerase, EC 5.3.1.9
   beta-D-Glucose 6-phosphate ⇌ D-fructose-6-phosphate  (cytosol)

12. D-Glyceraldehyde-3-phosphate ketol-isomerase, EC 5.3.1.1
   Glyceraldehyde3-phosphate ⇌ Glycerone-phosphate  (cytosol)

13. D-Glyceraldehyde-3-phosphate:NAD+ oxidoreductase(phosphorylating), EC 1.2.1.12, 1.2.1.13, 1.2.1.59
   NAD + Phosphate + Glyceraldehyde3-phosphate ⇌ NADH + 1,3-Bisphospho-D-glycerate  (cytosol)

14. ATP:3-phospho-D-glycerate 1-phosphotransferase, EC 2.7.2.3
   ADP + 1,3-Bisphospho-D-glycerate → ATP + H+ + 3-Phosphoglycerate  (cytosol)

15. 2-Phospho-D-glycerate 2,3-phosphomutase, EC 5.4.2.1, 5.4.2.4
   2-Phospho-D-glycerate ⇌ 3-Phosphoglycerate  (cytosol)

16. alpha-D-Glucose 1-epimerase, EC 5.1.3.3
   D-Glucose ⇌ beta-D-Glucose  (cytosol)

17. ATP:D-glucose 6-phosphotransferase, EC 2.7.1.1, 2.7.1.2
   ATP + beta-D-Glucose → ADP + beta-D-Glucose 6-phosphate  (cytosol)